Organism: Erigeron canadensis
Source: MapMan bin assignment (PLAZA 5.0)

Genes assigned to this bin (6):
ECA233G1865, ECA246G1923, ECA246G0010, ECA240G2771, ECA236G1672, ECA246G4171

MapMan bin: Solute transport > channels > AMT family > ammonium transporter (AMT2/3)
Identifier: 24.3.4.2
Parent bin: Solute transport > channels > AMT family
